A KEGG organism pathway
Organism: Aneurinibacillus thermoaerophilus (Prokaryotes > Bacteria > Bacilli > Aneurinibacillus)
Genes are placed on KEGG's reference pathway by orthology. The organism may not use every step.

Genes:
- cysE (K3F53_00830): serine O-acetyltransferase [K00640; EC 2.3.1.30]
- K3F53_17245: undecaprenyl/decaprenyl-phosphate alpha-N-acetylglucosaminyl 1-phosphate transferase [K02851; EC 2.7.8.33, 2.7.8.35]
- K3F53_10785: glycosyltransferase family 2 protein [K11936; EC 2.4.1.-]
- K3F53_17100: MBOAT family protein [K19294]

The pathway described above: Exopolysaccharide biosynthesis - Aneurinibacillus thermoaerophilus
KEGG pathway athe00543
Class: Metabolism > Glycan biosynthesis and metabolism
